Carbohydrate metabolism > sucrose metabolism > biosynthesis
Ananas comosus, MapMan bin assignment (PLAZA 5.0)

Identifier: 3.1.2
Parent bin: Carbohydrate metabolism > sucrose metabolism
Child terms with annotated genes: Carbohydrate metabolism > sucrose metabolism > biosynthesis > cytosolic triose-phosphate isomerase (1); Carbohydrate metabolism > sucrose metabolism > biosynthesis > cytosolic fructose-bisphosphate aldolase (3); Carbohydrate metabolism > sucrose metabolism > biosynthesis > cytosolic fructose-1,6-bisphosphatase (1); Carbohydrate metabolism > sucrose metabolism > biosynthesis > cytosolic phosphoglucose isomerase (1); Carbohydrate metabolism > sucrose metabolism > biosynthesis > cytosolic phosphoglucomutase (1); Carbohydrate metabolism > sucrose metabolism > biosynthesis > cytosolic UDP-glucose pyrophosphorylase (2); Carbohydrate metabolism > sucrose metabolism > biosynthesis > sucrose-phosphate synthase (4); Carbohydrate metabolism > sucrose metabolism > biosynthesis > sucrose-phosphate phosphatase (1)

Carbohydrate metabolism > sucrose metabolism > biosynthesis > cytosolic triose-phosphate isomerase (1):
LOC109720526

Carbohydrate metabolism > sucrose metabolism > biosynthesis > cytosolic fructose-bisphosphate aldolase (3):
Aco024201, Aco025753, LOC109726198

Carbohydrate metabolism > sucrose metabolism > biosynthesis > cytosolic fructose-1,6-bisphosphatase (1):
Aco018239

Carbohydrate metabolism > sucrose metabolism > biosynthesis > cytosolic phosphoglucose isomerase (1):
- Aco005007

Carbohydrate metabolism > sucrose metabolism > biosynthesis > cytosolic phosphoglucomutase (1):
- Aco018422

Carbohydrate metabolism > sucrose metabolism > biosynthesis > cytosolic UDP-glucose pyrophosphorylase (2):
- Aco018378
- Aco013017

Carbohydrate metabolism > sucrose metabolism > biosynthesis > sucrose-phosphate synthase (4):
- Aco007975
- Aco008163
- Aco013482
- LOC109712530 (sucrose-phosphate synthase-like)

Carbohydrate metabolism > sucrose metabolism > biosynthesis > sucrose-phosphate phosphatase (1):
Aco007306
